Organism: Choanephora cucurbitarum. Proteins placed by automatic annotation (unreviewed entries).

Member: phosphatidylethanolamine N-methyltransferase (EC 2.1.1.17). Genes: CHO2 (A0J61_06986, A0A1C7N753), chol-1 (A0J61_07803, A0A1C7N9W8)
  a 1,2-diacyl-sn-glycero-3-phosphoethanolamine + S-adenosyl-L-methionine = a 1,2-diacyl-sn-glycero-3-phospho-N-methylethanolamine + S-adenosyl-L-homocysteine + H(+) [RHEA:11164]
Member: phosphatidyl-N-methylethanolamine N-methyltransferase (EC 2.1.1.71). Genes: OPI3 (A0J61_02848, A0A1C7NJ18)
  a 1,2-diacyl-sn-glycero-3-phospho-N,N-dimethylethanolamine + S-adenosyl-L-methionine = a 1,2-diacyl-sn-glycero-3-phosphocholine + S-adenosyl-L-homocysteine + H(+) [RHEA:32739]
  a 1,2-diacyl-sn-glycero-3-phospho-N-methylethanolamine + S-adenosyl-L-methionine = a 1,2-diacyl-sn-glycero-3-phospho-N,N-dimethylethanolamine + S-adenosyl-L-homocysteine + H(+) [RHEA:32735]
Other members. Genes: mam4 (A0J61_00167, A0A1C7NRN2)

Pathway: phosphatidylcholine biosynthesis (phospholipid metabolism) in Choanephora cucurbitarum.
